2-deoxy-D-ribose 1-phosphate degradation in Mycobacterium arosiense ATCC BAA-1401 = DSM 45069

Class: Carbohydrate degradation. Proteins placed by automatic annotation (unreviewed entries).

Sub-pathway: D-glyceraldehyde 3-phosphate and acetaldehyde from 2-deoxy-alpha-D-ribose 1-phosphate
Step 2 of 2: deoxyribose-phosphate aldolase (EC 4.1.2.4). Genes: deoC (BST14_20110, A0A1W9ZAP7)
  2-deoxy-D-ribose 5-phosphate = D-glyceraldehyde 3-phosphate + acetaldehyde [RHEA:12821]
